# Benzoate degradation - Halomonas kashgarensis
KEGG pathway hka00362
Organism: Halomonas kashgarensis (Prokaryotes > Bacteria > other Gammaproteobacteria > Halomonas)
The steps and any description are KEGG's general ones. This genome's genes are matched to them by orthology.
Only part of this genome's gene assignments is listed here.
Class: Metabolism > Xenobiotics biodegradation and metabolism

Reactions:
- Cyclohexane-1-carbonyl-CoA => Cyclohex-1-ene-1-carbonyl-CoA. Cyclohexane-1-carbonyl-CoA + Acceptor <=> Cyclohex-1-ene-1-carbonyl-CoA + Reduced acceptor (R05619, EC 1.3.-.-). Catalysed by cyclohexanecarboxyl-CoA dehydrogenase: aliB (R5M92_15420).
- (S)-5-Oxo-2,5-dihydrofuran-2-acetate <=> 2-Oxo-2,3-dihydrofuran-5-acetate (R06990, EC 5.3.3.4). Catalysed by muconolactone D-isomerase: catC (R5M92_15490).
- 3-Oxoadipyl-CoA => Succinyl-CoA + Acetyl-CoA. Succinyl-CoA + Acetyl-CoA <=> CoA + 3-Oxoadipyl-CoA (R00829, EC 2.3.1.16, 2.3.1.174). Catalysed by acetyl-CoA acyltransferase: fadA (R5M92_02970); 3-oxoadipyl-CoA thiolase: pcaF (R5M92_15455).
- 2-Carboxy-2,5-dihydro-5-oxofuran-2-acetate <=> 2-Oxo-2,3-dihydrofuran-5-acetate. 2-Carboxy-2,5-dihydro-5-oxofuran-2-acetate <=> 2-Oxo-2,3-dihydrofuran-5-acetate + CO2 (R03470, EC 4.1.1.44). Catalysed by 4-carboxymuconolactone decarboxylase: R5M92_03255.
- 3-Hydroxypimeloyl-CoA => 3-Oxopimeloyl-CoA. 3-Hydroxypimeloyl-CoA + NAD+ <=> 3-Oxopimeloyl-CoA + NADH + H+ (R05305, EC 1.1.1.35). Catalysed by 3-hydroxyacyl-CoA dehydrogenase / enoyl-CoA hydratase / 3-hydroxybutyryl-CoA epimerase / enoyl-CoA isomerase: fadB (R5M92_02965).
- 3-Oxopimeloyl-CoA => Glutaryl-CoA. 3-Oxopimeloyl-CoA + CoA <=> Glutaryl-CoA + Acetyl-CoA (R05586, EC 2.3.1.16). Catalysed by acetyl-CoA acyltransferase: fadA.
- Crotonoyl-CoA => (S)-3-Hydroxybutanoyl-CoA. (S)-3-Hydroxybutanoyl-CoA <=> Crotonoyl-CoA + H2O (R03026, EC 4.2.1.17). Catalysed by 3-hydroxyacyl-CoA dehydrogenase / enoyl-CoA hydratase / 3-hydroxybutyryl-CoA epimerase / enoyl-CoA isomerase: fadB.
- Acetoacetyl-CoA => Acetyl-CoA. 2 Acetyl-CoA <=> CoA + Acetoacetyl-CoA (R00238, EC 2.3.1.16, 2.3.1.9). Catalysed by acetyl-CoA C-acetyltransferase: R5M92_13100; acetyl-CoA acyltransferase: fadA.
- Glutaconyl-1-CoA => Crotonoyl-CoA. Glutaconyl-1-CoA <=> Crotonoyl-CoA + CO2 (R03028, EC 1.3.8.6, 7.2.4.5). Catalysed by carboxybiotin decarboxylase: R5M92_09160.
